A KEGG organism pathway
Organism: Acidithiobacillus thiooxidans (Prokaryotes > Bacteria > other Pseudomonadota > Acidithiobacillus)
Projected from a reference pathway through KEGG orthologs, so not all of it need apply to this organism.

## Reaction sequence 1
1. D-Fructose 6-phosphate <=> D-Mannose 6-phosphate. D-Mannose 6-phosphate <=> D-Fructose 6-phosphate (R00772, EC 5.3.1.8). Catalysed by mannose-1-phosphate guanylyltransferase / mannose-6-phosphate isomerase: xanB (GCD22_02396).
2. D-Mannose 6-phosphate <=> D-Mannose 1-phosphate (R01818, EC 5.4.2.8). Catalysed by phosphomannomutase: rfbK (GCD22_01288).
3. D-Mannose 1-phosphate => GDP-mannose. GTP + D-Mannose 1-phosphate <=> Diphosphate + GDP-mannose (R00885, EC 2.7.7.13). Catalysed by mannose-1-phosphate guanylyltransferase / mannose-6-phosphate isomerase: xanB.

## Reaction sequence 2
1. GDP-mannose => GDP-4-dehydro-6-deoxy-D-mannose. GDP-mannose <=> GDP-4-dehydro-6-deoxy-D-mannose + H2O (R00888, EC 4.2.1.47). Catalysed by GDPmannose 4,6-dehydratase: gmd (GCD22_00852), gmd (GCD22_02378).
2. GDP-4-dehydro-6-deoxy-D-mannose => GDP-6-deoxy-D-talose. GDP-6-deoxy-D-talose + NAD+ <=> GDP-4-dehydro-6-deoxy-D-mannose + NADH + H+ (R03396, EC 1.1.1.135). Catalysed by GDP-6-deoxy-D-talose 4-dehydrogenase: tld (GCD22_00851), tld (GCD22_02377). Alternatively: GDP-6-deoxy-D-talose + NADP+ <=> GDP-4-dehydro-6-deoxy-D-mannose + NADPH + H+ (R03398, EC 1.1.1.135). Catalysed by GDP-6-deoxy-D-talose 4-dehydrogenase: tld.

## Further reactions
  D-Fructose => D-Fructose 6-phosphate. ATP + D-Fructose <=> ADP + D-Fructose 6-phosphate (R00760, EC 2.7.1.4). Catalysed by fructokinase: iolC (GCD22_01373).
  D-Fructose 6-phosphate => D-Fructose 1,6-bisphosphate. ATP + D-Fructose 6-phosphate <=> ADP + D-Fructose 1,6-bisphosphate (R00756, EC 2.7.1.11). Catalysed by 6-phosphofructokinase 2: fruK (GCD22_02079).
  D-Fructose 1,6-bisphosphate => D-Fructose 6-phosphate. D-Fructose 1,6-bisphosphate + H2O <=> D-Fructose 6-phosphate + Orthophosphate (R00762, EC 3.1.3.11). Catalysed by fructose-1,6-bisphosphatase II: glpX (GCD22_03669); fructose-1,6-bisphosphatase I: fbp (GCD22_00261).
  D-Fructose 1,6-bisphosphate <=> D-Glyceraldehyde 3-phosphate. D-Fructose 1,6-bisphosphate <=> Glycerone phosphate + D-Glyceraldehyde 3-phosphate (R01068, EC 4.1.2.13). Catalysed by fructose-bisphosphate aldolase, class II: fba (GCD22_03674).
  D-Glyceraldehyde 3-phosphate <=> Glycerone phosphate (R01015, EC 5.3.1.1). Catalysed by triosephosphate isomerase (TIM): tpiA (GCD22_00566).
  D-Fructose 1-phosphate <=> Glycerone phosphate + D-Glyceraldehyde (R02568, EC 4.1.2.13). Catalysed by fructose-bisphosphate aldolase, class II: fba.
  D-Mannose => D-Mannose 6-phosphate. Protein N(pi)-phospho-L-histidine + D-Mannose <=> Protein histidine + D-Mannose 6-phosphate (R02630, EC 2.7.1.191). Catalysed by mannose PTS system EIIA component: GCD22_00212.

The pathway described above: Fructose and mannose metabolism - Acidithiobacillus thiooxidans
KEGG pathway atx00051
Class: Metabolism > Carbohydrate metabolism

## Modules complete in this genome
  GDP-Man biosynthesis, Fru-6P => GDP-Man (M01000)
  GDP-6-deoxy-Tal biosynthesis, GDP-Man => GDP-6-deoxy-Tal (M01019)
